DTTP biosynthesis in Rhodothermus marinus DSM 4252

Class: Pyrimidine metabolism. Proteins placed by automatic annotation (unreviewed entries).

Member: thymidylate synthase (EC 2.1.1.45). Genes: thyA (Rmar_0340, D0ME21)
  dUMP + (6R)-5,10-methylene-5,6,7,8-tetrahydrofolate = 7,8-dihydrofolate + dTMP [RHEA:12104]
